A KEGG organism pathway
Organism: Canis lupus familiaris (dog) (Eukaryotes > Animals > Mammals > Carnivora)
Projected from a reference pathway through KEGG orthologs, so not all of it need apply to this organism.

Interactions and regulation (reference wiring, genes placed by orthology):
  EGF activates EGFR, the complex of ERBB2 + EGFR and the complex of EGFR + ERBB3.
  The complex of ERBB2 + EGFR activates JAK1/JAK2, SRC, GAB1, PLCG1/PLCG2 and SHC1 group (SHC1, SHC2, SHC3, SHC4).
  SRC activates STAT3 by phosphorylation.
  JAK1/JAK2 activates STAT3 by phosphorylation.
  STAT3 binds STAT3.
  GAB1 activates PIK3CB group (PIK3CB, PIK3CG, PIK3CA, PIK3CD, PIK3R1, PIK3R2, PIK3R5, 100856339 [PIK3R1_2_3]).
  PIK3CB group activates Phosphatidylinositol-3,4,5-trisphosphate.
  Phosphatidylinositol-3,4,5-trisphosphate activates AKT3/AKT2/AKT1.
  AKT3/AKT2/AKT1 activates MTOR by phosphorylation.
  AKT3/AKT2/AKT1 inhibits BAD, GSK3B and FOXO3 by phosphorylation.
  FOXO3 induces expression of BCL2L11.
  MTOR activates RPS6KB1/RPS6KB2 by phosphorylation.
  MTOR inhibits EIF4EBP1 by phosphorylation.
  RPS6KB1/RPS6KB2 activates RPS6 group (RPS6, 100686736 [RP-S6e], 106559872 [RP-S6e], 488146 [RP-S6e], 608772 [RP-S6e]).
  EIF4EBP1 inhibits EIF4E group (EIF4E, EIF4E1B, EIF4E2, 100685582 [EIF4E], 611215 [EIF4E]).
  SHC1 group activates GRB2.
  GRB2 activates SOS1/SOS2.
  SOS1/SOS2 activates HRAS/KRAS/NRAS.
  HRAS/KRAS/NRAS activates BRAF/RAF1/ARAF.
  BRAF/RAF1/ARAF activates MAP2K1/MAP2K2 by phosphorylation.
  MAP2K1/MAP2K2 activates MAPK3/MAPK1 by phosphorylation.
  MAPK3/MAPK1 inhibits BCL2L11 by phosphorylation.
  BCL2L11 activates BAX.
  BCL2L11 inhibits BCL2L1 and BCL2.
  BCL2L1 inhibits BAX.
  BCL2 inhibits BAX.
  PLCG1/PLCG2 activates Diacylglycerol.
  Diacylglycerol activates PRKCG/PRKCB/PRKCA.
  PRKCG/PRKCB/PRKCA indirectly activates BRAF/RAF1/ARAF.
  EGFR activates JAK1/JAK2, SRC, GAB1, PLCG1/PLCG2 and SHC1 group.
  The complex of EGFR + ERBB3 activates JAK1/JAK2, SRC, GAB1, PLCG1/PLCG2 and SHC1 group.
  TGFA activates EGFR, the complex of ERBB2 + EGFR and the complex of EGFR + ERBB3.
  Gefitinib (JP19/USAN/INN) inhibits EGFR (this link is lost in the disease state).
  Erlotinib (INN) inhibits EGFR (this link is lost in the disease state).
  NRG1/NRG2 activates the complex of EGFR + ERBB3 and the complex of ERBB3 + ERBB2.
  The complex of ERBB3 + ERBB2 activates JAK1/JAK2, SRC, GAB1, PLCG1/PLCG2 and SHC1 group.
  PTEN inhibits Phosphatidylinositol-3,4,5-trisphosphate (this link is lost in the disease state).
  HGF activates the complex of MET + ERBB3 and MET.
  MET activates ERBB3 by phosphorylation.
  MET activates JAK1/JAK2, SRC, GAB1, PLCG1/PLCG2 and SHC1 group.
  The complex of MET + ERBB3 activates JAK1/JAK2, SRC, GAB1, PLCG1/PLCG2 and SHC1 group.
  IGF1 activates IGF1R.
  IGF1R activates JAK1/JAK2, SRC, GAB1, PLCG1/PLCG2 and SHC1 group.
  VEGFA activates KDR.
  KDR activates JAK1/JAK2, SRC, GAB1, PLCG1/PLCG2 and SHC1 group.
  PDGFB group (PDGFB, PDGFA, PDGFD, PDGFC) activates PDGFRA/PDGFRB.
  PDGFRA/PDGFRB activates JAK1/JAK2, SRC, GAB1, PLCG1/PLCG2 and SHC1 group.
  NF1 inhibits HRAS/KRAS/NRAS (this link is lost in the disease state).
  FGF2 activates FGFR2/FGFR3.
  FGFR2/FGFR3 activates JAK1/JAK2, SRC, GAB1, PLCG1/PLCG2 and SHC1 group.
  GAS6 activates AXL.
  AXL activates JAK1/JAK2, SRC, GAB1, PLCG1/PLCG2 and SHC1 group.
  IL6 activates IL6R.
  IL6R activates JAK1/JAK2, SRC, GAB1, PLCG1/PLCG2 and SHC1 group.

Genes:
  PIK3CB (477085): phosphatidylinositol 4,5-bisphosphate 3-kinase catalytic subunit beta isoform [K00922; EC 2.7.1.153]
  PIK3CG (483266): phosphatidylinositol 4,5-bisphosphate 3-kinase catalytic subunit gamma isoform isoform X2 [K00922; EC 2.7.1.153]
  PIK3CA (488084): phosphatidylinositol 4,5-bisphosphate 3-kinase catalytic subunit alpha isoform [K00922; EC 2.7.1.153]
  PIK3CD (489644): phosphatidylinositol 4,5-bisphosphate 3-kinase catalytic subunit delta isoform isoform X3 [K00922; EC 2.7.1.153]
  PTEN (403832): phosphatidylinositol 3,4,5-trisphosphate 3-phosphatase and dual-specificity protein phosphatase PTEN [K01110; EC 3.1.3.16, 3.1.3.48, 3.1.3.67]
  PLCG1 (485874): 1-phosphatidylinositol 4,5-bisphosphate phosphodiesterase gamma-1 isoform X1 [K01116; EC 3.1.4.11]
  BAD (483763): bcl2-associated agonist of cell death [K02158]
  BAX (403523): apoptosis regulator BAX [K02159]
  BCL2 (403416): apoptosis regulator Bcl-2 [K02161]
  100856339: phosphatidylinositol 3-kinase regulatory subunit gamma isoform X1 [K02649]
  PIK3R1 (487235): phosphatidylinositol 3-kinase regulatory subunit alpha isoform X1 [K02649]
  PIK3R2 (609956): phosphatidylinositol 3-kinase regulatory subunit beta [K02649]
  PIK3R5 (612805): phosphoinositide 3-kinase regulatory subunit 5 isoform X1 [K02649]
  PRKCG (484316): protein kinase C, gamma [K02677; EC 2.7.11.13]
  PRKCB (489968): protein kinase C beta type isoform X1 [K02677, K19662; EC 2.7.11.13, 2.7.11.13]
  PRKCA (490904): protein kinase C alpha type isoform X1 [K02677; EC 2.7.11.13]
  HRAS (403735): GTPase HRas isoform 1 [K02833]
  100686736: LOW QUALITY PROTEIN: 40S ribosomal protein S6-like [K02991]
  106559872: 40S ribosomal protein S6-like [K02991]
  RPS6 (474722): 40S ribosomal protein S6 [K02991]
  488146: LOW QUALITY PROTEIN: 40S ribosomal protein S6-like [K02991]
  608772: LOW QUALITY PROTEIN: 40S ribosomal protein S6-like isoform X4 [K02991]
  GSK3B (478575): glycogen synthase kinase-3 beta isoform X13 [K03083; EC 2.7.11.26]
  SOS1 (483042): son of sevenless homolog 1 (Drosophila) [K03099]
  SOS2 (490682): son of sevenless homolog 2 isoform X1 [K03099]
  100685582: eukaryotic translation initiation factor 4E type 2-like [K03259]
  EIF4E (487870): eukaryotic translation initiation factor 4E isoform X1 [K03259]
  EIF4E1B (489099): eukaryotic translation initiation factor 4E type 1B isoform X1 [K03259]
  EIF4E2 (610238): eukaryotic translation initiation factor 4E type 2 [K03259]
  611215: LOW QUALITY PROTEIN: eukaryotic translation initiation factor 4E type 2-like [K03259]
  EGF (403657): pro-epidermal growth factor precursor [K04357]
  PDGFB (442986): platelet-derived growth factor subunit B precursor [K04359, K17386]
  PDGFA (491597): platelet-derived growth factor subunit A precursor [K04359]
  EGFR (404306): epidermal growth factor receptor isoform X1 [K04361; EC 2.7.10.1]
  PDGFRA (442860): platelet-derived growth factor receptor alpha [K04363; EC 2.7.10.1]
  GRB2 (483312): growth factor receptor-bound protein 2 [K04364]
  BRAF (475526): serine/threonine-protein kinase B-raf isoform X1 [K04365; EC 2.7.11.1]
  RAF1 (484648): RAF proto-oncogene serine/threonine-protein kinase isoform X1 [K04366; EC 2.7.11.1]
  MAP2K1 (478347): dual specificity mitogen-activated protein kinase kinase 1 [K04368; EC 2.7.12.2]
  MAP2K2 (611939): dual specificity mitogen-activated protein kinase kinase 2 [K04369; EC 2.7.12.2]
  MAPK3 (100855877): mitogen-activated protein kinase 3 [K04371; EC 2.7.11.24]
  MAPK1 (477575): mitogen-activated protein kinase 1 [K04371; EC 2.7.11.24]
  MAPK3 (479790): mitogen-activated protein kinase 3 [K04371; EC 2.7.11.24]
  JAK2 (484185): tyrosine-protein kinase JAK2 isoform X13 [K04447; EC 2.7.10.2]
  AKT3 (442964): RAC-gamma serine/threonine-protein kinase isoform X8 [K04456; EC 2.7.11.1]
  AKT2 (449021): RAC-beta serine/threonine-protein kinase [K04456; EC 2.7.11.1]
  AKT1 (490878): RAC-alpha serine/threonine-protein kinase [K04456; EC 2.7.11.1]
  BCL2L1 (403618): bcl-2-like protein 1 [K04570]
  RPS6KB1 (480580): ribosomal protein S6 kinase beta-1 isoform X3 [K04688; EC 2.7.11.1]
  RPS6KB2 (610499): ribosomal protein S6 kinase beta-2 isoform X2 [K04688; EC 2.7.11.1]
  STAT3 (490967): signal transducer and activator of transcription 3 isoform X1 [K04692]
  IL6R (612271): interleukin-6 receptor subunit alpha isoform X3 [K05055]
  ERBB2 (403883): receptor tyrosine-protein kinase erbB-2 precursor [K05083; EC 2.7.10.1]
  ERBB3 (481105): receptor tyrosine-protein kinase erbB-3 isoform X1 [K05084; EC 2.7.10.1]
  IGF1R (442951): insulin-like growth factor 1 receptor isoform X1 [K05087; EC 2.7.10.1]
  PDGFRB (442985): platelet-derived growth factor receptor beta precursor [K05089; EC 2.7.10.1]
  FGFR2 (415125): fibroblast growth factor receptor 2 precursor [K05093; EC 2.7.10.1]
  FGFR3 (488808): fibroblast growth factor receptor 3 isoform X1 [K05094; EC 2.7.10.1]
  KDR (482154): vascular endothelial growth factor receptor 2 precursor [K05098; EC 2.7.10.1]
  MET (403438): hepatocyte growth factor receptor precursor [K05099; EC 2.7.10.1]
  AXL (484490): tyrosine-protein kinase receptor UFO isoform X1 [K05115; EC 2.7.10.1]
  IL6 (403985): interleukin-6 precursor [K05405]
  VEGFA (403802): vascular endothelial growth factor A isoform 1 precursor [K05448]
  PDGFD (479460): platelet-derived growth factor D isoform X2 [K05450]
  PDGFC (482666): platelet-derived growth factor C isoform X1 [K05450]
  NRG1 (482861): pro-neuregulin-1, membrane-bound isoform isoform X5 [K05455]
  NRG2 (487158): pro-neuregulin-2, membrane-bound isoform isoform X1 [K05456]
  IGF1 (610255): insulin-like growth factor I precursor [K05459]
  HGF (403441): hepatocyte growth factor precursor [K05460]
  GAS6 (607745): growth arrest-specific protein 6 isoform X1 [K05464]
  SRC (485864): proto-oncogene tyrosine-protein kinase Src isoform X1 [K05704; EC 2.7.10.2]
  PLCG2 (489692): 1-phosphatidylinositol 4,5-bisphosphate phosphodiesterase gamma-2 [K05859; EC 3.1.4.11]
  SHC1 (490439): SHC-transforming protein 1 [K06279]
  MTOR (478232): serine/threonine-protein kinase mTOR isoform X5 [K07203; EC 2.7.11.1]
  EIF4EBP1 (475590): eukaryotic translation initiation factor 4E-binding protein 1 [K07205]
  KRAS (403871): GTPase KRas isoform X1 [K07827]
  NRAS (403872): GTPase NRas [K07828]
  NF1 (480618): neurofibromin 1 [K08052]
  TGFA (403431): protransforming growth factor alpha [K08774]
  ARAF (491857): serine/threonine-protein kinase A-Raf [K08845; EC 2.7.11.1]
  FOXO3 (481954): forkhead box protein O3 [K09408]
  GAB1 (483808): GRB2-associated-binding protein 1 isoform X5 [K09593]
  JAK1 (442952): tyrosine-protein kinase JAK1 [K11217; EC 2.7.10.2]
  BCL2L11 (612867): bcl-2-like protein 11 isoform X4 [K16341]
  SHC2 (611955): SHC-transforming protein 2 isoform X2 [K17447]
  SHC3 (476352): SHC-transforming protein 3 [K17448]
  SHC4 (487546): SHC-transforming protein 4 isoform X2 [K17449]
  FGF2 (403857): fibroblast growth factor 2 isoform X5 [K18497]
  PRKCG (100855828): protein kinase C gamma type [K19663; EC 2.7.11.13]

This pathway is EGFR tyrosine kinase inhibitor resistance - Canis lupus familiaris (dog).
KEGG pathway cfa01521
Class: Human Diseases > Drug resistance: antineoplastic

EGFR is a tyrosine kinase that participates in the regulation of cellular homeostasis. EGFR also serves as a stimulus for cancer growth. EGFR gene mutations and protein overexpression, both of which activate down- stream pathways, are associated with cancers, especially lung cancer. Several tyrosine kinase inhibitor (TKI) therapies against EGFR are currently administered and are initially effective in cancer patients who have EGFR mutations or aberrant activation of EGFR. However, the development of TKI resistance is common and results in the recurrence of tumors. Studies over the last decade have identified mechanisms that drive resistance to EGFR TKI treatment. Most outstanding mechanisms are: the secondary EGFR mutation (T790M), activation of alternative pathways (c-Met, HGF, AXL), aberrance of the downstream pathways (K-RAS mutations, loss of PTEN), impairment of the EGFR-TKIs-mediated apoptosis pathway (BCL2-like 11/BIM deletion polymorphism), histologic transformation, etc.
